L-isoleucine biosynthesis in Sugiyamaella lignohabitans

Class: Amino-acid biosynthesis. Proteins placed by automatic annotation (unreviewed entries).

Sub-pathway: 2-oxobutanoate from L-threonine
Step 1 of 1: threonine ammonia-lyase (EC 4.3.1.19). Genes: ILV1 (AWJ20_1948, A0A167E529)
  L-threonine = 2-oxobutanoate + NH4(+) [RHEA:22108]

Sub-pathway: L-isoleucine from 2-oxobutanoate
Step 1 of 4: acetolactate synthase (EC 2.2.1.6). Genes: ILV2 (AWJ20_518, A0A167CYS7)
  2 pyruvate + H(+) = (2S)-2-acetolactate + CO2 [RHEA:25249]
Step 2 of 4: ketol-acid reductoisomerase (NADP(+)) (EC 1.1.1.86); ketol-acid reductoisomerase [NAD(P)(+)] (EC 1.1.1.383). Genes: ILV5 (AWJ20_4053, A0A167C5P5)
  (2R)-2,3-dihydroxy-3-methylbutanoate + NADP(+) = (2S)-2-acetolactate + NADPH + H(+) [RHEA:22068]
  (2R,3R)-2,3-dihydroxy-3-methylpentanoate + NADP(+) = (S)-2-ethyl-2-hydroxy-3-oxobutanoate + NADPH + H(+) [RHEA:13493]
Step 3 of 4: dihydroxy-acid dehydratase (EC 4.2.1.9). Genes: ILV3 (AWJ20_3484, A0A161HI10)
  (2R,3R)-2,3-dihydroxy-3-methylpentanoate = (S)-3-methyl-2-oxopentanoate + H2O [RHEA:27694]
  (2R)-2,3-dihydroxy-3-methylbutanoate = 3-methyl-2-oxobutanoate + H2O [RHEA:24809]

Not placed at a step:
Other members. Genes: ILV6 (AWJ20_4143, A0A161HJ41)
